Organism: Saccharomyces cerevisiae S288C
Source: YeastCyc 27.5
This pathway was predicted computationally in this organism.

Reaction steps:
1. H+ + 2 pyruvate => (S)-2-acetolactate + CO2 (EC 2.2.1.6)
   enzyme: acetolactate synthase, encoded by ILV2 (YMR108W) + ILV6 (YCL009C)
2. (S)-2-acetolactate + NADPH + H+ => (2R)-2,3-dihydroxy-3-methylbutanoate + NADP+ (EC 1.1.1.86)
   enzyme: acetohydroxyacid reductoisomerase, encoded by ILV5 (YLR355C)
3. (2R)-2,3-dihydroxy-3-methylbutanoate => 3-methyl-2-oxobutanoate + H2O (EC 4.2.1.9)
   enzyme: dihydroxy-acid dehydratase, encoded by ILV3 (YJR016C)
4. L-glutamate + 3-methyl-2-oxobutanoate <=> L-valine + 2-oxoglutarate (EC 2.6.1.42)
   enzyme: branched-chain amino acid transaminase, encoded by BAT2 (YJR148W); evidence: PMID 8798704, 10989445, 8702755
   enzyme: L-valine:2-oxoglutarate aminotransferase, encoded by BAT1 (YHR208W); evidence: experimental, PMID 8798704, 8702755
5. 3-methyl-2-oxobutanoate + acetyl-CoA + H2O => H+ + (2S)-2-isopropylmalate + coenzyme A (EC 2.3.3.13)
   enzyme: alpha-isopropylmalate synthase, minor isozyme, encoded by LEU9 (YOR108W)
   enzyme: alpha-isopropylmalate synthase, encoded by LEU4 (YNL104C)
6. (2S)-2-isopropylmalate <=> 2-isopropylmaleate + H2O (EC 4.2.1.33)
   enzyme: isopropylmalate isomerase, encoded by LEU1 (YGL009C)
7. 2-isopropylmaleate + H2O <=> (2R,3S)-3-isopropylmalate (EC 4.2.1.33)
   enzyme: isopropylmalate isomerase, encoded by LEU1 (YGL009C)
8. (2R,3S)-3-isopropylmalate + NAD+ => (2S)-2-isopropyl-3-oxosuccinate + NADH + H+ (EC 1.1.1.85)
   enzyme: 3-isopropylmalate dehydrogenase monomer, encoded by LEU2 (YCL018W)
9. H+ + (2S)-2-isopropyl-3-oxosuccinate => 4-methyl-2-oxopentanoate + CO2 (spontaneous)
10. L-glutamate + 4-methyl-2-oxopentanoate <=> L-leucine + 2-oxoglutarate (EC 2.6.1.6, 2.6.1.42)
   enzyme: branched-chain amino acid transaminase, encoded by BAT2 (YJR148W); evidence: PMID 8798704, 10989445, 8702755
   enzyme: L-leucine:2-oxoglutarate aminotransferase, encoded by BAT1 (YHR208W); evidence: experimental, PMID 8798704, 8702755
11. L-threonine => (2Z)-2-aminobut-2-enoate + H2O
   part of the overall reaction L-threonine => 2-oxobutanoate + ammonium
   enzyme: threonine ammonia-lyase, encoded by ILV1 (YER086W)
   enzyme: L-threonine deaminase, encoded by CHA1 (YCL064C)
12. (2Z)-2-aminobut-2-enoate => 2-iminobutanoate (spontaneous)
   part of the overall reaction L-homoserine => ammonium + 2-oxobutanoate
   enzyme: cystathionine gamma-lyase, encoded by CYS3 (YAL012W)
13. 2-iminobutanoate + H2O => 2-oxobutanoate + ammonium (EC 3.5.99.10; spontaneous)
   part of the overall reaction L-homoserine => ammonium + 2-oxobutanoate
   enzyme: cystathionine gamma-lyase, encoded by CYS3 (YAL012W)
   follows step 11
14. H+ + pyruvate + 2-oxobutanoate => (S)-2-aceto-2-hydroxybutanoate + CO2 (EC 2.2.1.6)
   enzyme: acetolactate synthase, encoded by ILV2 (YMR108W) + ILV6 (YCL009C)
   follows step 11
15. H+ + (S)-2-aceto-2-hydroxybutanoate + NADPH => (R)-2,3-dihydroxy-3-methylpentanoate + NADP+ (EC 1.1.1.86)
   enzyme: acetohydroxyacid reductoisomerase, encoded by ILV5 (YLR355C)
16. (R)-2,3-dihydroxy-3-methylpentanoate => (S)-3-methyl-2-oxopentanoate + H2O (EC 4.2.1.9)
   enzyme: dihydroxy-acid dehydratase, encoded by ILV3 (YJR016C)
17. L-glutamate + (S)-3-methyl-2-oxopentanoate <=> L-isoleucine + 2-oxoglutarate (EC 2.6.1.42)
   enzyme: branched-chain amino acid transaminase, encoded by BAT2 (YJR148W); evidence: PMID 8798704, 10989445, 8702755
   enzyme: L-isoleucine:2-oxoglutarate aminotransferase, encoded by BAT1 (YHR208W); evidence: experimental, PMID 8798704, 8702755

Genes (13): ILV2, ILV6, ILV5, ILV3, BAT2, BAT1, LEU9, LEU4, LEU1, LEU2, ILV1, CHA1, CYS3

The pathway described above is: superpathway of branched chain amino acid biosynthesis

Identifier: BRANCHED-CHAIN-AA-SYN-PWY
Synonyms: superpathway of L-leucine, L-valine, and L-isoleucine biosynthesis
Pathway class: Proteinogenic Amino Acid Biosynthesis
Sub-pathways: L-valine biosynthesis; L-isoleucine biosynthesis I (from threonine); L-leucine biosynthesis
Evidence: computational
